A KEGG organism pathway
Organism: Nitrosomonas europaea (Prokaryotes > Bacteria > Betaproteobacteria > Nitrosomonas)
Projected from a reference pathway through KEGG orthologs, so not all of it need apply to this organism.

[Reactions]
  Succinate semialdehyde => Succinate. Succinate semialdehyde + NAD+ + H2O <=> Succinate + NADH + H+ (R00713, EC 1.2.1.16). Catalysed by succinate-semialdehyde dehydrogenase / glutarate-semialdehyde dehydrogenase: gabD (NE2000).
  Succinate semialdehyde => Succinate. Succinate semialdehyde + NADP+ + H2O <=> Succinate + NADPH + H+ (R00714, EC 1.2.1.16, 1.2.1.79). Catalysed by succinate-semialdehyde dehydrogenase / glutarate-semialdehyde dehydrogenase: gabD.
  L-Glutamate <=> Ammonia + 2-Oxoglutarate. L-Glutamate + NADP+ + H2O <=> 2-Oxoglutarate + Ammonia + NADPH + H+ (R00248, EC 1.4.1.4). Catalysed by glutamate dehydrogenase (NADP+): gdhA (NE1616).
  L-Glutamate => L-Glutamine. ATP + L-Glutamate + Ammonia <=> ADP + Orthophosphate + L-Glutamine (R00253, EC 6.3.1.2). Catalysed by glutamine synthetase: glnA1 (NE0504).
  L-Glutamine => Ammonia + L-Glutamate. L-Glutamine + H2O <=> L-Glutamate + Ammonia (R00256, EC 6.3.5.5). Catalysed by carbamoyl-phosphate synthase large subunit: carB (NE1661); carbamoyl-phosphate synthase small subunit: carA (NE1662).
  L-Glutamine => Carbamoyl phosphate. 2 ATP + L-Glutamine + HCO3- + H2O <=> 2 ADP + Orthophosphate + L-Glutamate + Carbamoyl phosphate (R00575, EC 6.3.5.5). Catalysed by carbamoyl-phosphate synthase large subunit: carB; carbamoyl-phosphate synthase small subunit: carA.
  L-Glutamine => D-Glucosamine 6-phosphate. L-Glutamine + D-Fructose 6-phosphate <=> L-Glutamate + D-Glucosamine 6-phosphate (R00768, EC 2.6.1.16). Catalysed by glutamine---fructose-6-phosphate transaminase (isomerizing): glmS (NE0209).
  L-Glutamine => 5-Phosphoribosylamine. 5-Phosphoribosylamine + Diphosphate + L-Glutamate <=> L-Glutamine + 5-Phospho-alpha-D-ribose 1-diphosphate + H2O (R01072, EC 2.4.2.14). Catalysed by amidophosphoribosyltransferase: purF (NE0699).
  L-Alanine <=> Pyruvate. L-Alanine + 2-Oxoglutarate <=> Pyruvate + L-Glutamate (R00258, EC 2.6.1.2). Catalysed by alanine-synthesizing transaminase: NE2368.
  Pyruvate => L-Alanine. L-Alanine + NAD+ + H2O <=> Pyruvate + Ammonia + NADH + H+ (R00396, EC 1.4.1.1). Catalysed by alanine dehydrogenase: NE0022.
  L-Alanine => Pyruvate. L-Alanine + Glyoxylate <=> Pyruvate + Glycine (R00369, EC 2.6.1.44). Catalysed by alanine-glyoxylate transaminase / serine-glyoxylate transaminase / serine-pyruvate transaminase: NE0034.
  L-Aspartate <=> Oxaloacetate. L-Aspartate + 2-Oxoglutarate <=> Oxaloacetate + L-Glutamate (R00355, EC 2.6.1.1). Catalysed by aspartate aminotransferase: aatA (NE0786).
  L-Aspartate => Oxaloacetate. L-Aspartate + H2O + Oxygen <=> Oxaloacetate + Ammonia + Hydrogen peroxide (R00357, EC 1.4.3.16). Catalysed by L-aspartate oxidase: nadB1 (NE1892).
  L-Aspartate <=> L-Asparagine. ATP + L-Aspartate + L-Glutamine + H2O <=> AMP + Diphosphate + L-Asparagine + L-Glutamate (R00578, EC 6.3.5.4). Catalysed by asparagine synthase (glutamine-hydrolysing): NE1795, asnB (NE1127).
  L-Aspartate => N6-(1,2-Dicarboxyethyl)-AMP. GTP + IMP + L-Aspartate <=> GDP + Orthophosphate + N6-(1,2-Dicarboxyethyl)-AMP (R01135, EC 6.3.4.4). Catalysed by adenylosuccinate synthase: purA (NE1281).
  N6-(1,2-Dicarboxyethyl)-AMP => Fumarate. N6-(1,2-Dicarboxyethyl)-AMP <=> Fumarate + AMP (R01083, EC 4.3.2.2). Catalysed by adenylosuccinate lyase: NE1951.
  L-Aspartate => N-Carbamoyl-L-aspartate. Carbamoyl phosphate + L-Aspartate <=> Orthophosphate + N-Carbamoyl-L-aspartate (R01397, EC 2.1.3.2). Catalysed by aspartate carbamoyltransferase catalytic subunit: pyrB (NE1665).
  L-Aspartate => N-(L-Arginino)succinate. ATP + L-Citrulline + L-Aspartate <=> AMP + Diphosphate + N-(L-Arginino)succinate (R01954, EC 6.3.4.5). Catalysed by argininosuccinate synthase: argG (NE1437).
  N-(L-Arginino)succinate => Fumarate. N-(L-Arginino)succinate <=> Fumarate + L-Arginine (R01086, EC 4.3.2.1). Catalysed by argininosuccinate lyase: argH (NE1854).

[Compounds on the reference map, across all species]
Ammonia; Pyruvate; L-Glutamate; 2-Oxoglutarate; Oxaloacetate; L-Alanine; Succinate; L-Aspartate; L-Glutamine; Fumarate; L-Asparagine; Citrate; Carbamoyl phosphate; Succinate semialdehyde; 4-Aminobutanoate; D-Glucosamine 6-phosphate; D-Aspartate; N-Carbamoyl-L-aspartate; 2-Oxoglutaramate; N-Acetyl-L-aspartate; 2-Oxosuccinamate; 5-Phosphoribosylamine; N-(L-Arginino)succinate; N6-(1,2-Dicarboxyethyl)-AMP; (S)-1-Pyrroline-5-carboxylate; N-Acetylaspartylglutamate; beta-Citryl-L-glutamate; N-Acetylaspartylglutamylglutamate

This pathway is Alanine, aspartate and glutamate metabolism - Nitrosomonas europaea.
KEGG pathway neu00250
Class: Metabolism > Amino acid metabolism

[Related pathways]
  Glycolysis / Gluconeogenesis; Citrate cycle (TCA cycle); Arginine biosynthesis; Purine metabolism; Pyrimidine metabolism; Glycine, serine and threonine metabolism; Monobactam biosynthesis; Lysine biosynthesis; Arginine and proline metabolism; Histidine metabolism; Cyanoamino acid metabolism; D-Amino acid metabolism; Glutathione metabolism; Amino sugar and nucleotide sugar metabolism; Pyruvate metabolism; Glyoxylate and dicarboxylate metabolism; Butanoate metabolism; C5-Branched dibasic acid metabolism; Nicotinate and nicotinamide metabolism; Pantothenate and CoA biosynthesis; Porphyrin metabolism; Nitrogen metabolism
